MapMan bin: Carbohydrate metabolism > starch metabolism > degradation > phosphorylation
Species: Saccharum spontaneum
Database: MapMan bin assignment (PLAZA 5.0)
Identifier: 3.2.3.1
Parent bin: Carbohydrate metabolism > starch metabolism > degradation
Child terms with annotated genes: Carbohydrate metabolism > starch metabolism > degradation > phosphorylation > glucan, water dikinase (GWD) (5); Carbohydrate metabolism > starch metabolism > degradation > phosphorylation > phosphoglucan, water dikinase (PWD) (3); Carbohydrate metabolism > starch metabolism > degradation > phosphorylation > dikinase regulator (ESV1) (3)

Carbohydrate metabolism > starch metabolism > degradation > phosphorylation > glucan, water dikinase (GWD) (5):
- Sspon.08G0008570-1A
- Sspon.08G0008510-1A
- Sspon.08G0020990-1B
- Sspon.08G0008510-2C
- Sspon.08G0026780-1C

Carbohydrate metabolism > starch metabolism > degradation > phosphorylation > phosphoglucan, water dikinase (PWD) (3):
- Sspon.04G0026400-1B
- Sspon.04G0026400-2D
- Sspon.04G0026400-1P

Carbohydrate metabolism > starch metabolism > degradation > phosphorylation > dikinase regulator (ESV1) (3):
Sspon.01G0034610-2C, Sspon.01G0034610-3D, Sspon.01G0034610-1B
